Organism: Arachis ipaensis
Source: PlantRegMap
Method: promoter motif matches that lie in conserved elements or pass the FunTFBS conservation filter

Targets with a functional binding site (FunTFBS) (70):
Araip.XB1GI, Araip.GSF2H, Araip.SUE73, Araip.T6PJ2, Araip.K89C3, Araip.TU4HL, Araip.007DK, Araip.V9RIN, Araip.05GPN, Araip.P152R, Araip.93DW8, Araip.J5V2B, Araip.6S389, Araip.F9RU1, Araip.KC5KI, Araip.Z0JBJ, Araip.L509F, Araip.Q8QU5, Araip.G4ZCV, Araip.Z8MC4, Araip.H57DJ, Araip.4C9AQ, Araip.BK4FM, Araip.UF4H7, Araip.J64BR,
Araip.HFQ8C, Araip.NWX5I, Araip.TI01M, Araip.D3SGH, Araip.20FRS, Araip.NPZ6W, Araip.0H886, Araip.PF3JC, Araip.GG6PR, Araip.61MS0, Araip.0YB7K, Araip.I1L37, Araip.PC89C, Araip.0B5TR, Araip.REK67, Araip.JB9A2, Araip.NN12B, Araip.LBG6U, Araip.L1GQW, Araip.52CRB, Araip.X96VU, Araip.LIN7A, Araip.UDD03, Araip.2V8N0, Araip.D4U9B,
Araip.2GE5T, Araip.G3FGY, Araip.UD0TW, Araip.81P3X, Araip.K98SX, Araip.I5UEL, Araip.N0AEC, Araip.8R6HT, Araip.YK053, Araip.85XCQ, Araip.5ZJ5X, Araip.RZ9J2, Araip.T7CKW, Araip.Y7J13, Araip.WD45U, Araip.L5SS4, Araip.FYP1G, Araip.FCR1J, Araip.JLE70, Araip.T7TAP

Targets with a motif in a conserved element (1062):
Araip.00N69, Araip.021C3, Araip.024P3, Araip.032X8, Araip.036NH, Araip.03GF9, Araip.03MNI, Araip.03SU2, Araip.0427K, Araip.05CR0, Araip.05K4G, Araip.0618W, Araip.06JXQ, Araip.08NIQ, Araip.09B71, Araip.09PL0, Araip.0A4KH, Araip.0B2S6, Araip.0C3W7, Araip.0CI34, Araip.0CQ6T, Araip.0ED5A, Araip.0GM4I, Araip.0H7AK, Araip.0M669,
Araip.0MT43, Araip.0N0ZT, Araip.0QI46, Araip.0SL9L, Araip.0T13B, Araip.0T8DC, Araip.0U07W, Araip.0V0LV, Araip.0VQ9W, Araip.0W448, Araip.0W7EI, Araip.0W88B, Araip.0XQ95, Araip.0YG9Z, Araip.105CW, Araip.106SN, Araip.10CZT, Araip.11TYZ, Araip.11VE0, Araip.12JIK, Araip.136M0, Araip.14WNT, Araip.15EF2, Araip.160UG, Araip.16EI2,
Araip.17822, Araip.17GQF, Araip.17PBN, Araip.19472, Araip.19CA1, Araip.19NMA, Araip.1G88E, Araip.1I15S, Araip.1I1JH, Araip.1JP91, Araip.1KE3S, Araip.1N91A, Araip.1RY0E, Araip.1S1BX, Araip.1UH8A, Araip.1XT8K, Araip.206SN, Araip.20CWB, Araip.20T29, Araip.20T4P, Araip.20W9R, Araip.210SZ, Araip.22BPB, Araip.23JR9, Araip.24AK5,
Araip.25IGU, Araip.26B5V, Araip.26EKA, Araip.26SH8, Araip.26VZ5, Araip.27JTJ, Araip.2CH00, Araip.2D3N5, Araip.2D6F9, Araip.2F2NM, Araip.2HY7B, Araip.2I2P0, Araip.2KU4C, Araip.2L40Y, Araip.2L6E3, Araip.2L714, Araip.2MX0Q, Araip.2QS8R, Araip.2SG7T, Araip.305BU, Araip.306R5, Araip.30HRF, Araip.30XFU, Araip.32KDE, Araip.32MBN,
Araip.32WN1, Araip.33BUE, Araip.33JGW, Araip.34D6V, Araip.35C4F, Araip.36J4Y, Araip.37TY6, Araip.37ZE6, Araip.39I4K, Araip.3B1HB, Araip.3D0UR, Araip.3J72K, Araip.3JD9T, Araip.3L97Z, Araip.3NN3F, Araip.3NR44, Araip.3PC35, Araip.3Q5XK, Araip.3TH5N, Araip.3V48G, Araip.3V7V0, Araip.3V94N, Araip.3WF3M, Araip.3X7QK, Araip.3ZB7X,
Araip.400UD, Araip.41W37, Araip.424J8, Araip.43RMY, Araip.4453G, Araip.44M02, Araip.45HI9, Araip.45JEL, Araip.46HVW, Araip.47TXA, Araip.489C1, Araip.48FDM, Araip.4A1AY, Araip.4A201, Araip.4CM05, Araip.4DX2S, Araip.4G9MK, Araip.4HK9X, Araip.4HP70, Araip.4J2X2, Araip.4JH32, Araip.4L2RH, Araip.4M817, Araip.4MR76, Araip.4N4X1,
Araip.4P1DQ, Araip.4T94X, Araip.4WS44, Araip.4Y5NV, Araip.4YN76, Araip.4Z7UA, Araip.5160B, Araip.51DXI, Araip.52ZY6, Araip.53GZ7, Araip.54D8D, Araip.54GIS, Araip.55BR3, Araip.560IW, Araip.563L5, Araip.5660E, Araip.57R3H, Araip.5836D, Araip.5CM00, Araip.5E3CZ, Araip.5FG6Z, Araip.5M14G, Araip.5MC2N, Araip.5MK79, Araip.5Q10M,
Araip.5Q5JK, Araip.5R1U0, Araip.5T62V, Araip.5TX82, Araip.5U5QN, Araip.6098Q, Araip.6110Z, Araip.6347S, Araip.646BV, Araip.64GAL, Araip.65G3L, Araip.65JZB, Araip.660FN, Araip.663SH, Araip.67BIA, Araip.67KBG, Araip.68UDD, Araip.6D55B, Araip.6FS7A, Araip.6GF41, Araip.6K2ZY, Araip.6KG9F, Araip.6ME1P, Araip.6N22D, Araip.6NM80,
Araip.6P4WD, Araip.6P9G9, Araip.6S3JM, Araip.6TA1I, Araip.6X4HD, Araip.6YJ7D, Araip.6YK9P, Araip.70EJ3, Araip.72N6Y, Araip.73NN3, Araip.741WX, Araip.74FNF, Araip.75CSJ, Araip.75JSE, Araip.76HFA, Araip.774UX, Araip.77XJD, Araip.7827F, Araip.78NBR, Araip.79PKL, Araip.7E4DK, Araip.7E4FS, Araip.7FF6A, Araip.7HD92, Araip.7J8JT,
Araip.7JC2C, Araip.7M5S5, Araip.7M6R1, Araip.7MT36, Araip.7P6U6, Araip.7QE9U, Araip.7UJ60, Araip.7V2M5, Araip.7YN4H, Araip.7YZ85, Araip.807EC, Araip.80D6N, Araip.80FN1, Araip.812WS, Araip.81IM1, Araip.82FZS, Araip.82PME, Araip.82RL7, Araip.837EW, Araip.837LF, Araip.83BUE, Araip.842TG, Araip.846PI, Araip.857W8, Araip.877PW,
Araip.87M6M, Araip.8A8CL, Araip.8CB5H, Araip.8D0IJ, Araip.8D2WZ, Araip.8J8RH, Araip.8PQ18, Araip.8QE72, Araip.8R5FS, Araip.8S10P, Araip.8VP2X, Araip.8YU29, Araip.908FR, Araip.91RV8, Araip.92VW5, Araip.9353U, Araip.93FH8, Araip.956UE, Araip.95M4N, Araip.95PC4, Araip.95Z2Q, Araip.95Z6M, Araip.95ZZJ, Araip.96JG1, Araip.97MAE,
Araip.989UZ, Araip.990FF, Araip.99L3G, Araip.99S6Y, Araip.99TS6, Araip.9BH7J, Araip.9BY7Y, Araip.9CF17, Araip.9EB8A, Araip.9F12T, Araip.9G7FJ, Araip.9H4CC, Araip.9H8RU, Araip.9I0MP, Araip.9I7KK, Araip.9K299, Araip.9KT95, Araip.9L4U4, Araip.9LD3P, Araip.9P3VC, Araip.9R9Z3, Araip.9SP7M, Araip.9U9WJ, Araip.9Y85X, Araip.9ZT6A,
Araip.A0AQ3, Araip.A2GBD, Araip.A3GFE, Araip.A411S, Araip.A44XI, Araip.A472R, Araip.A58GB, Araip.A58ZT, Araip.A595A, Araip.A5Q1P, Araip.A5VVE, Araip.A6YRG, Araip.A8GVJ, Araip.A9GHS, Araip.A9HUB, Araip.A9YXZ, Araip.ACF2M, Araip.AH8M1, Araip.AI2HG, Araip.AI3RV, Araip.AI4WW, Araip.AJC62, Araip.ALT9X, Araip.ANL75, Araip.AP4U8,
Araip.AR7FU, Araip.AR8NT, Araip.AUI0I, Araip.AV277, Araip.AWF0A, Araip.AZ5LA, Araip.AZT50, Araip.AZY85, Araip.B07N1, Araip.B0TCT, Araip.B1DLH, Araip.B20QH, Araip.B2X3C, Araip.B3H24, Araip.B3L5C, Araip.B49DW, Araip.B4L66, Araip.B598Z, Araip.B5M84, Araip.B6CZM, Araip.B6JY4, Araip.B6PLM, Araip.B73E0, Araip.B8RZP, Araip.B96WX,
Araip.B9V1J, Araip.B9VV8, Araip.BB32R, Araip.BEJ3Y, Araip.BFF3A, Araip.BH4UN, Araip.BH5RW, Araip.BH617, Araip.BIX5A, Araip.BKJ61, Araip.BL3I0, Araip.BT19G, Araip.BV0ZS, Araip.BV7W3, Araip.BVD0S, Araip.C0GMB, Araip.C1Y5Y, Araip.C20VH, Araip.C3ELW, Araip.C3T19, Araip.C3VWN, Araip.C5IZ7, Araip.C7PJE, Araip.C7Z6S, Araip.CA1E1,
Araip.CF28G, Araip.CGZ29, Araip.CIT63, Araip.CIY1W, Araip.CJ2WR, Araip.CK179, Araip.CNS24, Araip.CR8WS, Araip.CRU6Z, Araip.CS3IA, Araip.CT78Y, Araip.CV94V, Araip.CVB1D, Araip.CVD1W, Araip.CWJ8Y, Araip.CY2HW, Araip.CZ9NC, Araip.D13W8, Araip.D1B6K, Araip.D1IDL, Araip.D1KUR, Araip.D1Q19, Araip.D2QKS, Araip.D3S94, Araip.D401Y,
Araip.D5DLF, Araip.D5FHV, Araip.D5WHX, Araip.D637U, Araip.D6G4F, Araip.D83BQ, Araip.DA3G8, Araip.DCD0J, Araip.DCY2A, Araip.DE4JR, Araip.DE8UL, Araip.DH3UX, Araip.DJ6EE, Araip.DJU8S, Araip.DLB4P, Araip.DP5PZ, Araip.DR0W7, Araip.DR6QY, Araip.DRI69, Araip.DRR50, Araip.DSC0N, Araip.DV61U, Araip.DX6R5, Araip.DZB29, Araip.E0IYQ,
Araip.E1DG0, Araip.E1EX9, Araip.E23GM, Araip.E28SC, Araip.E2AI3, Araip.E2JWL, Araip.E4SLM, Araip.E7FTD, Araip.E7R80, Araip.E7TT5, Araip.E9YJ3, Araip.EC7SL, Araip.EDV8G, Araip.EG0WJ, Araip.EGS0W, Araip.EIY8C, Araip.EJU9L, Araip.ELZ5A, Araip.EM3T8, Araip.EN2TW, Araip.EQ5RE, Araip.EQB9T, Araip.ET1GA, Araip.EUD3R, Araip.EW3AB,
Araip.EW4J6, Araip.F3XKF, Araip.F55CM, Araip.F5JIT, Araip.F5RZI, Araip.F5SY9, Araip.F5WNS, Araip.F6SVZ, Araip.F7MEE, Araip.F86X8, Araip.F8CZF, Araip.F8YSM, Araip.F9LQZ, Araip.FC9LL, Araip.FG0YW, Araip.FH0YG, Araip.FHM8U, Araip.FJ0ZG, Araip.FJ86C, Araip.FJE3M, Araip.FLT6G, Araip.FNP9R, Araip.FPC0F, Araip.FQ02Y, Araip.FQ5VY,
Araip.FQM3C, Araip.FQZ5N, Araip.FV4ZU, Araip.FVL5K, Araip.FVS81, Araip.FWI8K, Araip.FY1L9, Araip.FZ3D1, Araip.G0GUG, Araip.G2GUM, Araip.G4MYU, Araip.G5FLL, Araip.G5YSG, Araip.G8F4I, Araip.GDJ2C, Araip.GDV4U, Araip.GE5HC, Araip.GFX1Q, Araip.GJY7P, Araip.GK5LT, Araip.GMJ7H, Araip.GN10J, Araip.GP69I, Araip.GP92E, Araip.GS771,
Araip.GS86J, Araip.GT9T6, Araip.GV3PW, Araip.GVQ6N, Araip.GY81Z, Araip.H035B, Araip.H05LU, Araip.H1S6Z, Araip.H1W3S, Araip.H1XGE, Araip.H1Y7E, Araip.H2BLK, Araip.H3Y0N, Araip.H47JD, Araip.H5LMW, Araip.H6BUJ, Araip.H6F7C, Araip.H6PQ4, Araip.H6TT6, Araip.H76K9, Araip.H83PS, Araip.HAU14, Araip.HB8ML, Araip.HE0CT, Araip.HEH8S,
Araip.HF8ER, Araip.HFG0I, Araip.HI36M, Araip.HK3K8, Araip.HK5WJ, Araip.HKC53, Araip.HP461, Araip.HP8QB, Araip.HQ20L, Araip.HSF8U, Araip.HSJ2F, Araip.HVG2P, Araip.HW40V, Araip.HY224, Araip.I17XL, Araip.I1BBL, Araip.I2LNQ, Araip.I3G54, Araip.I3ZQU, Araip.I4738, Araip.I4FRD, Araip.I7QPS, Araip.I8I2U, Araip.I8JV5, Araip.I8Q01,
Araip.I8S67, Araip.IG730, Araip.IGK1A, Araip.IHS0X, Araip.IL789, Araip.IRM4P, Araip.IRQ3B, Araip.IS14J, Araip.IT9LR, Araip.IU6TI, Araip.IWZ7W, Araip.IX0TZ, Araip.IZW7J, Araip.J0JMG, Araip.J1DDL, Araip.J1NDX, Araip.J1RB6, Araip.J1VUP, Araip.J3L8L, Araip.J3UIZ, Araip.J4V9D, Araip.J54X0, Araip.J5RQB, Araip.J67M0, Araip.J76NN,
Araip.J7WAX, Araip.J8TN3, Araip.JD3QC, Araip.JJ8EG, Araip.JJU0M, Araip.JKK84, Araip.JKW72, Araip.JN8SQ, Araip.JQ81V, Araip.JT3XK, Araip.JU47Y, Araip.JU9CV, Araip.JVG8J, Araip.JVR50, Araip.JY0X0, Araip.JYL2X, Araip.JZ1K9, Araip.K029X, Araip.K0781, Araip.K1GCE, Araip.K222Y, Araip.K24QE, Araip.K32VG, Araip.K3BNF, Araip.K3Q3L,
Araip.K48V4, Araip.K4TAP, Araip.K4U0Q, Araip.K557K, Araip.K5QUX, Araip.K6B0A, Araip.K6P7L, Araip.K75B4, Araip.K7EHW, Araip.K8MF5, Araip.K98ZJ, Araip.K9BLH, Araip.KCT42, Araip.KD5HD, Araip.KDK6H, Araip.KEM3Z, Araip.KF2FW, Araip.KP5QZ, Araip.KPA97, Araip.KQF28, Araip.KR1CX, Araip.KR879, Araip.KR9JU, Araip.KT7P7, Araip.KT98T,
Araip.KTN6X, Araip.KU01P, Araip.KV06V, Araip.KW1YW, Araip.KY12D, Araip.KZ67T, Araip.L12RP, Araip.L2L5B, Araip.L4CBU, Araip.L4JW9, Araip.L4M86, Araip.L4XFS, Araip.L5G41, Araip.L5Z5H, Araip.L6EQC, Araip.L6J2Z, Araip.L6XEC, Araip.L7GWC, Araip.L84Z6, Araip.L8EL7, Araip.L8J5G, Araip.L8MKJ, Araip.L8XD1, Araip.LC8CF, Araip.LD6G8,
Araip.LGR7K, Araip.LHH9D, Araip.LHY0G, Araip.LI1DI, Araip.LP8FF, Araip.LQ35J, Araip.LUF2N, Araip.LUW4R, Araip.LVJ4W, Araip.LVU2P, Araip.LW9GQ, Araip.LWS1N, Araip.LXR9M, Araip.LYX6B, Araip.LZX9U, Araip.M0GMD, Araip.M0RYJ, Araip.M0TLH, Araip.M1RD0, Araip.M2N03, Araip.M35IY, Araip.M4GEB, Araip.M6DUC, Araip.M80JR, Araip.M9G1F,
Araip.MAP4C, Araip.MAV04, Araip.ME042, Araip.ME1VE, Araip.MFS4B, Araip.MHZ9E, Araip.MMJ7G, Araip.MN4IR, Araip.MP3RQ, Araip.MP9IH, Araip.MQB8Q, Araip.MRG9X, Araip.MS6UX, Araip.MY1RF, Araip.MY88Z, Araip.MYV7D, Araip.MYZ56, Araip.MZ5SZ, Araip.N0XTL, Araip.N2IYE, Araip.N4LT7, Araip.N4R7Y, Araip.N4WPE, Araip.N7CRY, Araip.N7P6W,
Araip.N7VAA, Araip.N8I4R, Araip.N8J8H, Araip.NC682, Araip.NH4AA, Araip.NH8ZA, Araip.NIV96, Araip.NK8P8, Araip.NL5F4, Araip.NL7BI, Araip.NM39U, Araip.NQY2X, Araip.NS0VF, Araip.NS167, Araip.NU92R, Araip.NV83U, Araip.NWG6G, Araip.NY6BB, Araip.P020U, Araip.P0KMD, Araip.P1A7T, Araip.P1C29, Araip.P2PYR, Araip.P3KCK, Araip.P3W82,
Araip.P6IS4, Araip.P7IM4, Araip.P7YCF, Araip.P954F, Araip.PDH4D, Araip.PE0QG, Araip.PE92M, Araip.PEK5S, Araip.PFR0R, Araip.PKN8E, Araip.PL90G, Araip.PN6SP, Araip.PPD7W, Araip.PR810, Araip.PUF1R, Araip.PVK7D, Araip.PWK81, Araip.PZ9K3, Araip.PZE0B, Araip.Q0RSP, Araip.Q149A, Araip.Q2RT5, Araip.Q39XN, Araip.Q3QNY, Araip.Q3W10,
Araip.Q466F, Araip.Q46U3, Araip.Q5JGE, Araip.Q6406, Araip.Q6V99, Araip.Q6XIT, Araip.Q71DN, Araip.Q7F6I, Araip.Q806M, Araip.Q853B, Araip.Q8T53, Araip.Q9675, Araip.Q9692, Araip.Q9BA1, Araip.Q9T7T, Araip.QAE2B, Araip.QBM82, Araip.QC6BH, Araip.QE1HM, Araip.QE9ZU, Araip.QHW9F, Araip.QL2KR, Araip.QN9EW, Araip.QRT3N, Araip.QS7JY,
Araip.QSR4J, Araip.QT8G5, Araip.QUB1L, Araip.QW4F4, Araip.QYS8L, Araip.QZL9D, Araip.R3FCH, Araip.R452I, Araip.R5EGC, Araip.R5TKM, Araip.R5W4R, Araip.R6E21, Araip.R6PR2, Araip.R6VXF, Araip.R725L, Araip.R77E0, Araip.R83H8, Araip.R8DEK, Araip.R8LNG, Araip.R8R5W, Araip.R9EZV, Araip.R9GV6, Araip.RB18C, Araip.RB7C2, Araip.RET4S,
Araip.RFP97, Araip.RHZ53, Araip.RKK5U, Araip.RLI4W, Araip.RM4DX, Araip.RNC6M, Araip.RNS8D, Araip.RP83T, Araip.RRZ2A, Araip.RXW6M, Araip.RYG0E, Araip.RZ21P, Araip.S1X2Y, Araip.S2TBB, Araip.S31HP, Araip.S3E2A, Araip.S3E5L, Araip.S3EH1, Araip.S4KNL, Araip.S4VWM, Araip.S561C, Araip.S5ADV, Araip.S75SQ, Araip.S75TL, Araip.S7PUT,
Araip.SBL82, Araip.SC79D, Araip.SC86L, Araip.SCC2U, Araip.SD3NU, Araip.SF5V7, Araip.SH208, Araip.SJY96, Araip.SLV3H, Araip.SM2A7, Araip.SMZ47, Araip.SN4DF, Araip.SNT3T, Araip.SP6K4, Araip.SR92D, Araip.SSG82, Araip.ST3FG, Araip.SUJ69, Araip.SW1MJ, Araip.SZ00A, Araip.SZ4VC, Araip.T00IQ, Araip.T0L2Q, Araip.T4DB2, Araip.T4ETY,
Araip.T4V1N, Araip.T5LY8, Araip.T97LZ, Araip.TGL12, Araip.TGZ8I, Araip.TID01, Araip.TIL8F, Araip.TN6VE, Araip.TPJ9B, Araip.TQF5F, Araip.TQI24, Araip.TRR5D, Araip.TT5YQ, Araip.TU273, Araip.TUV2T, Araip.TV3QU, Araip.TW0D4, Araip.TW6NE, Araip.TWL2H, Araip.TX9CP, Araip.TYZ14, Araip.TZT34, Araip.U07JJ, Araip.U0AUG, Araip.U0CS0,
Araip.U0FHG, Araip.U0SG0, Araip.U145Q, Araip.U2EM6, Araip.U3EQS, Araip.U3PSH, Araip.U4FB4, Araip.U4XHQ, Araip.U6ER1, Araip.U6Y46, Araip.U7P38, Araip.U8LVY, Araip.U8QVB, Araip.U9VER, Araip.UD1D7, Araip.UD1ML, Araip.UDU7A, Araip.UF0MQ, Araip.UHC92, Araip.UHT33, Araip.UL9LC, Araip.UM9DW, Araip.UMW8F, Araip.URC8W, Araip.UT2V4,
Araip.UUS4S, Araip.UWH5T, Araip.UX0IY, Araip.UYT6N, Araip.UZ67R, Araip.V0G3S, Araip.V0WP4, Araip.V23ZE, Araip.V29R6, Araip.V2HWW, Araip.V2PM2, Araip.V2PZ0, Araip.V4I5J, Araip.V544H, Araip.V5VSU, Araip.V5Y6Q, Araip.V6DM9, Araip.V6JQR, Araip.V6LFF, Araip.V6XXN, Araip.V78AG, Araip.V7FVT, Araip.V7HEJ, Araip.V8L42, Araip.V8MF1,
Araip.V8Q5K, Araip.V9IEZ, Araip.V9KXJ, Araip.VB5WD, Araip.VBE6T, Araip.VC8PH, Araip.VDU5V, Araip.VE0QF, Araip.VH14Y, Araip.VH7YZ, Araip.VJB81, Araip.VL06X, Araip.VL5U2, Araip.VL6YY, Araip.VLF9V, Araip.VQ3Z6, Araip.VR3EA, Araip.VU8RU, Araip.VV59Z, Araip.VX70C, Araip.VXC2G, Araip.VXS50, Araip.VYY21, Araip.VZ931, Araip.W0D2N,
Araip.W0E3Z, Araip.W1LHP, Araip.W3TWU, Araip.W4GJ9, Araip.W4NHQ, Araip.W5H5G, Araip.W6G50, Araip.W6LCH, Araip.W6R0N, Araip.W7S85, Araip.W7WHZ, Araip.W7Y5U, Araip.W9JEZ, Araip.WA3C2, Araip.WJJ4Z, Araip.WKI6U, Araip.WLQ5J, Araip.WNY6E, Araip.WPE0Z, Araip.WQ00Y, Araip.WQG5H, Araip.WR84Y, Araip.WS5LT, Araip.WU73T, Araip.WUC6D,
Araip.WV14F, Araip.WV71B, Araip.WW4C8, Araip.WZP7E, Araip.X14PQ, Araip.X19M4, Araip.X1ZFJ, Araip.X3J23, Araip.X6ZXZ, Araip.X784U, Araip.X7V31, Araip.X7VQF, Araip.X7ZNJ, Araip.XAY87, Araip.XD82V, Araip.XEB47, Araip.XF870, Araip.XFN5H, Araip.XH3R5, Araip.XI1TL, Araip.XN7XG, Araip.XP3B6, Araip.XP7N7, Araip.XQA0A, Araip.XR8KB,
Araip.XS4FV, Araip.XSU9J, Araip.XTB8K, Araip.XU7ES, Araip.XW35H, Araip.XZE7W, Araip.Y0G52, Araip.Y0ZC4, Araip.Y103W, Araip.Y4745, Araip.Y4AFN, Araip.Y714R, Araip.Y7BAF, Araip.Y87HN, Araip.Y8LJ5, Araip.Y9G8E, Araip.YAQ0L, Araip.YB7YQ, Araip.YBJ1A, Araip.YD7SQ, Araip.YE7FD, Araip.YG8BB, Araip.YH2FD, Araip.YK0HJ, Araip.YN2ZB,
Araip.YN5F9, Araip.YNS94, Araip.YP1ST, Araip.YPK5N, Araip.YR8W4, Araip.YU2P6, Araip.YV3C1, Araip.YWU3B, Araip.YX3P0, Araip.Z058I, Araip.Z0YIE, Araip.Z1EXY, Araip.Z2NTP, Araip.Z2V2U, Araip.Z39NZ, Araip.Z5DXR, Araip.Z5FIW, Araip.Z6IWN, Araip.Z7CRI, Araip.Z7JB7, Araip.Z8IVG, Araip.Z8QJX, Araip.Z8XHF, Araip.ZBY9B, Araip.ZC0HP,
Araip.ZC0IV, Araip.ZD13T, Araip.ZEC5D, Araip.ZEV2T, Araip.ZGK4D, Araip.ZIQ8D, Araip.ZMG0J, Araip.ZPW0R, Araip.ZS1T2, Araip.ZU5H1, Araip.ZYZ4W, Araip.ZZ5S6

Regulon: Araip.1196H targets
